Organism: Bos taurus

Ligands in cell-cell communication lists:
- CD2: listed by ConnectomeDB2025; inferred from the human pair; PMID 29904386, 7520278

Receptor: CD58